Inorganic Ion Transport and Metabolism in Corynebacterium uterequi DSM 45634
Subsystem of EMBL GEMs Corynebacterium uterequi DSM 45634, a genome-scale metabolic model of Corynebacterium uterequi DSM 45634. It holds 22 reactions and 13 genes.
The model file names no subsystems; reactions are grouped by the subsystem or pathway that their identifiers have in BiGG, VMH, KEGG or MetaCyc, so a group may be only a fragment of its pathway.

- Co2+ [periplasm] → Co2+ [cytosol]. Cobalt transport in via permease (no H+), encoded by WP_047260592.1.
- 4 Cu+ + 4 H+ + O2 → 4 Cu2+ + 2 H2O in the periplasm. Cuprous Oxidase (Cu+1) (EC 1.16.3), encoded by WP_047259275.1 or WP_082121237.1.
- Cu2+ [periplasm] → Cu2+ [cytosol]. Copper transport in via permease (no H+), encoded by WP_047260592.1.
- Enterochelin + UDPglucose → H+ + UDP + Enterobactin monoglycosylated in the cytosol. Glycosyl transferase, no gene assigned.
- UDPglucose + Enterobactin monoglycosylated → H+ + UDP + Salmochelin-S4 in the cytosol. Glycosyl transferase, no gene assigned.
- ATP [cytosol] + H2O [cytosol] + Fe2+ [periplasm] → ADP [cytosol] + Fe2+ [cytosol] + H+ [cytosol] + Phosphate [cytosol]. Iron (II) transport via ABC system (periplasm), encoded by WP_047259580.1 or WP_047260003.1.
- Fe2+ [periplasm] → Fe2+ [cytosol]. Iron (+2) transport in via permease (no H+), encoded by WP_047260592.1.
- Enterochelin [periplasm] + H+ [periplasm] → H+ [cytosol] + Enterochelin [extracellular space]. Enterochelin transport (secretion periplasm), encoded by WP_082121342.1.
- 4 Fe2+ + 4 H+ + O2 → 4 Fe3+ + 2 H2O in the periplasm. Ferroxidase (EC 1.16.3.1), encoded by WP_047259275.1 or WP_082121237.1.
- Mn2+ [periplasm] → Mn2+ [cytosol]. Manganese transport in via permease (no H+), encoded by WP_047260592.1.
- ATP [cytosol] + H2O [cytosol] + Molybdate [periplasm] → ADP [cytosol] + H+ [cytosol] + Molybdate [cytosol] + Phosphate [cytosol]. Molybdate transport via ABC system (periplasm) (EC 3.6.3.29), encoded by (WP_047259371.1 and WP_047259372.1) or (WP_047259372.1 and WP_047259675.1 and WP_082121265.1).
- Sodium [cytosol] + H+ [periplasm] → H+ [cytosol] + Sodium [periplasm]. Sodium transport out via proton antiport (cytoplasm to periplasm), encoded by WP_047260357.1.
- Ammonium [periplasm] ⇌ Ammonium [cytosol]. Ammonia reversible transport (periplasm), spontaneous (no gene).
- O2 [periplasm] ⇌ O2 [cytosol]. O2 transport via diffusion (periplasm), spontaneous (no gene).
- H+ [periplasm] + Salmochelin-S4 [periplasm] → H+ [cytosol] + Salmochelin-S4 [extracellular space]. Salmochelin S4 transport secretion periplasm, no gene assigned.
- Zinc [periplasm] → Zinc [cytosol]. Zinc transport in via permease (no H+), encoded by WP_047260592.1.
- Cadmium [cytosol] + H+ [periplasm] → H+ [cytosol] + Cadmium [periplasm]. Cadmium (Cd+2) transport out via proton antiport (periplasm), no gene assigned.
- Cadmium [periplasm] → Cadmium [cytosol]. Cadmium (+2) transport in via permease (no H+), encoded by WP_047260592.1.
- H+ [periplasm] + Potassium [periplasm] → H+ [cytosol] + Potassium [cytosol]. Potassium transport in via proton symport (periplasm), encoded by WP_047259121.1.
- Potassium [cytosol] + H+ [periplasm] → H+ [cytosol] + Potassium [periplasm]. Potassium transport out via proton antiport (periplasm), encoded by WP_047260357.1.
- H+ [periplasm] + Nitrite [periplasm] ⇌ H+ [cytosol] + Nitrite [cytosol]. Nitrite transport in via proton symport, reversible (periplasm), encoded by WP_047259377.1.
- Nitrite [cytosol] + Nitrate [periplasm] → Nitrate [cytosol] + Nitrite [periplasm]. Nitrate transport in via nitrite antiport (periplasm), encoded by WP_047259377.1.